# Pentose and glucuronate interconversions - Solibaculum mannosilyticum
KEGG pathway sman00040
Organism: Solibaculum mannosilyticum (Prokaryotes > Bacteria > Clostridia > Solibaculum)
The steps and any description are KEGG's general ones. This genome's genes are matched to them by orthology.
Only part of this genome's gene assignments is listed here.
Class: Metabolism > Carbohydrate metabolism

Reactions
* D-Glucose 1-phosphate => UDP-glucose. UTP + D-Glucose 1-phosphate <=> Diphosphate + UDP-glucose (R00289, EC 2.7.7.9). Catalysed by UTP--glucose-1-phosphate uridylyltransferase: gtaB (C12CBH8_15050).
* D-Ribulose 5-phosphate <=> D-Xylulose 5-phosphate (R01529, EC 5.1.3.1). Catalysed by ribulose-phosphate 3-epimerase: rpe (C12CBH8_01560).
